Organism: Caryophanon tenue. Proteins placed by automatic annotation (unreviewed entries).

Member: N-acetylglucosaminyldiphosphoundecaprenol N-acetyl-beta-D-mannosaminyltransferase (EC 2.4.1.187). Genes: A6M13_04520 (A0A1C0Y834)
  UDP-N-acetyl-alpha-D-mannosamine + N-acetyl-alpha-D-glucosaminyl-di-trans,octa-cis-undecaprenyl diphosphate = N-acetyl-beta-D-mannosaminyl-(1->4)-N-acetyl-alpha-D-glucosaminyl di-trans,octa-cis-undecaprenyl diphosphate + UDP + H(+) [RHEA:16053]

Pathway: teichoic acid biosynthesis (cell wall biogenesis) in Caryophanon tenue.
